7,8-dihydroneopterin triphosphate biosynthesis in Pelotomaculum schinkii

Class: Cofactor biosynthesis. Proteins placed by automatic annotation (unreviewed entries).

Sub-pathway: 7,8-dihydroneopterin triphosphate from GTP
Step 1 of 1: GTP cyclohydrolase I (EC 3.5.4.16). Genes: folE (Psch_00448, A0A4Y7RD48)
  GTP + H2O = 7,8-dihydroneopterin 3'-triphosphate + formate + H(+) [RHEA:17473]
